Organism: Xenopus tropicalis

Inferred computationally, by protein orthology, from the curated human pathway; names of forms and residue numbers follow that pathway's proteins.

Steps, following the curated links (steps without a link are placed after those that make their inputs):

Step 1. ARL2:GTP binds ARL2BP
Reaction: ARL2:GTP + ARL2BP → ARL2:GTP:ARL2BP
Takes place in: cytosol
Where:
  ARL2:GTP = complex of ARL2, GTP
  ARL2:GTP:ARL2BP = complex of ARL2:GTP, ARL2BP
PMID: 19368893, 18981177
Leads to: step 2

Step 2. ARL2:GTP:ARL2BP translocates from cytosol to the mitochondrial matrix
Reaction: ARL2:GTP:ARL2BP [cytosol] → ARL2:GTP:ARL2BP [mitochondrial matrix]
PMID: 11809823, 19368893, 18981177
Leads to: step 3

Step 3. ARL2:GTP:ARL2BP binds SLC25A4
Reaction: ARL2:GTP:ARL2BP [mitochondrial matrix] + slc25a4 [mitochondrial inner membrane] → ARL2:GTP:ARL2BP:SLC25A4 [mitochondrial inner membrane]
Where:
  ARL2:GTP:ARL2BP:SLC25A4 = complex of ARL2:GTP:ARL2BP, slc25a4
PMID: 19368893, 18981177
Leads to: step 4

Step 4. ADP-ATP translocase maintains a high ADP:ATP ratio in the matrix
Reaction: ADP [cytosol] + ATP [mitochondrial matrix] → ADP [mitochondrial matrix] + ATP [cytosol]
Catalyst: ARL2:GTP:ARL2BP:SLC25A4 [mitochondrial inner membrane], adenine transmembrane transporter activity
PMID: 24911211, 11809823

Step 5. Concentrative transport (import) of a nucleoside and two sodium ions by solute carrier family 28 (sodium-coupled nucleoside transporter), member 3
Reaction: 2 Na+ [extracellular region] + ligands of SLC28A3 & 29A1 [extracellular region] → ligands of SLC28A3 & 29A1 [cytosol] + 2 Na+ [cytosol]
Catalyst: SLC28A3 [plasma membrane], nucleoside:sodium symporter activity
Where:
  ligands of SLC28A3 & 29A1 = any of Ade-Rib, Cyt-Rib, Gua-Rib, Ino, Thy-dRib, Ura-Rib
  Ade-Rib = adenosine
  Cyt-Rib = cytidine
  Gua-Rib = guanosine
  Ino = inosine
  Thy-dRib = thymidine
  Ura-Rib = uridine
PMID: 11032837

Step 6. Equilibrative transport (import) of nucleosides and free bases by solute carrier family 29 (nucleoside transporters), member 1
Reaction: ligands of SLC28A3 & 29A1 [extracellular region] → ligands of SLC28A3 & 29A1 [cytosol]
Catalyst: SLC29A1-like proteins [plasma membrane], nucleoside transmembrane transporter activity
Where:
  SLC29A1-like proteins = any of SLC29A1, SLC29A2
PMID: 8986748

Step 7. Equilibrative transport (export) of nucleosides and free bases by solute carrier family 29 (nucleoside transporters), member 1
Reaction: ligands of SLC28A3 & 29A1 [cytosol] → ligands of SLC28A3 & 29A1 [extracellular region]
Catalyst: SLC29A1-like proteins [plasma membrane], nucleoside transmembrane transporter activity
PMID: 8986748

Step 8. Equilibrative transport (import) of nucleosides and free bases by solute carrier family 29 (nucleoside transporters), member 2
Reaction: ligands of SLC29A2 [extracellular region] → ligands of SLC29A2 [cytosol]
Catalyst: SLC29A2-like proteins [plasma membrane], nucleoside transmembrane transporter activity
Where:
  ligands of SLC29A2 = any of Ade, Ade-Rib, Cyt-Rib, Cyt, Gua, Gua-Rib, hypoxanthine, Ino, Thy-dRib, Thy, Ura, Ura-Rib
  Ade = adenine
  Cyt = cytosine
  Gua = guanine
  Thy = thymine
  Ura = uracil
  SLC29A2-like proteins = any of SLC29A2, SLC29A1
PMID: 9478986

Step 9. Equilibrative transport (export) of nucleosides and free bases by solute carrier family 29 (nucleoside transporters), member 2
Reaction: ligands of SLC29A2 [cytosol] → ligands of SLC29A2 [extracellular region]
Catalyst: SLC29A2-like proteins [plasma membrane], nucleoside transmembrane transporter activity
PMID: 9478986

Step 10. ADP-ATP translocase maintains a high ADP:ATP ratio in the matrix
Reaction: ADP [cytosol] + ATP [mitochondrial matrix] → ADP [mitochondrial matrix] + ATP [cytosol]
Catalyst: SLC25A5 dimer [mitochondrial inner membrane], adenine transmembrane transporter activity
Where:
  SLC25A5 dimer = complex of 2 slc25a5
PMID: 9587671, 5857365, 5840415, 2648994

Step 11. Concentrative transport (import) of a nucleoside and a sodium ions by solute carrier family 28 (sodium-coupled nucleoside transporter), member 1
Reaction: Na+ [extracellular region] + ligands of SLC28A1 [extracellular region] → ligands of SLC28A1 [cytosol] + Na+ [cytosol]
Catalyst: SLC28A1 [plasma membrane], nucleoside:sodium symporter activity
Where:
  ligands of SLC28A1 = any of dA, Ade-Rib, Cyt-Rib, Thy-dRib, Ura-Rib
  dA = 2'-deoxyadenosine
PMID: 9124315

Step 12. Concentrative transport (import) of nucleosides plus sodium ions by solute carrier family 28 (sodium-coupled nucleoside transporter), member 2
Reaction: Na+ [extracellular region] + ligands of SLC28A2 [extracellular region] → Na+ [cytosol] + ligands of SLC28A2 [cytosol]
Catalyst: SLC28A2 (slc28a1) [plasma membrane], nucleoside:sodium symporter activity
Where:
  ligands of SLC28A2 = any of Ade-Rib, Gua-Rib, Ino, Ura-Rib
PMID: 9435697, 10455109

Genes (8): arl2, arl2bp, slc25a4, slc25a5, slc28a1, slc28a3, slc29a1, slc29a2

These steps make up the pathway: Transport of nucleosides and free purine and pyrimidine bases across the plasma membrane
Reactome R-XTR-83936

Part of: Transport of vitamins, nucleosides, and related molecules

PMID: 9124315, 11032837, 12110519, 9435697, 12838422, 12527552, 12856181, 10455109